Gut microbiome atlas model msp_0496: Fructose and mannose metabolism
Organism: unclassified Lachnospiraceae (metagenomic species pangenome msp_0496)
13 reactions.
The model file names no subsystems; reactions are grouped by the subsystem or pathway that their identifiers have in BiGG, VMH, KEGG or MetaCyc, so a group may be only a fragment of its pathway.

reaction | equation | compartment | EC | gene rule | PMID
GTP:alpha-D-mannose-1-phosphate guanylyltransferase | GTP + D-Mannose1-phosphate <=> PPi + GDP-mannose | cytosol | 2.7.7.13 | - | -
GDPmannose 4,6-hydro-lyase | GDP-mannose => H2O + GDP-4-dehydro-D-rhamnose | cytosol | 4.2.1.47 | - | -
GDP-6-deoxy-D-mannose:NAD+ 4-oxidoreductase | NADH + H+ + GDP-4-dehydro-D-rhamnose => NAD + GDP-D-rhamnose | cytosol | 1.1.1.187, 1.1.1.281 | - | -
GDP-6-deoxy-D-mannose:NADP+ 4-oxidoreductase | NADP + GDP-D-rhamnose <=> NADPH + H+ + GDP-4-dehydro-D-rhamnose | cytosol | 1.1.1.187, 1.1.1.281 | - | -
L-Fuculose-1-phosphate lactaldehyde-lyase | L-Fuculose1-phosphate <=> Glycerone-phosphate + L-Lactaldehyde | cytosol | 4.1.2.17 | - | -
L-Rhamnulose-1-phosphate lactaldehyde-lyase | L-Rhamnulose 1-phosphate <=> Glycerone-phosphate + L-Lactaldehyde | cytosol | 4.1.2.19 | - | -
L-Rhamnose ketol-isomerase | L-Rhamnose <=> L-Rhamnulose | cytosol | 5.3.1.14 | - | -
ATP:L-rhamnulose 1-phosphotransferase | ATP + L-Rhamnulose <=> ADP + L-Rhamnulose 1-phosphate | cytosol | 2.7.1.5 | - | -
Protein-N(pai)-phosphohistidine:sugar N(pai)-phosphotransferase | H+ + D-Mannose + Protein N-pros-phosphohistidine => D-mannose-6-phosphate + Protein histidine | cytosol | 2.7.1.69 | - | -
Protein-N(pai)-phosphohistidine:sugar N(pai)-phosphotransferase | H+ + D-Fructose + Protein N-pros-phosphohistidine => D-fructose-1-phosphate + Protein histidine | cytosol | 2.7.1.69 | - | -
ATP:D-fructose-1-phosphate 6-phosphotransferase | ATP + D-fructose-1-phosphate => ADP + D-fructose-1,6-bisphosphate | cytosol | 2.7.1.56 | - | -
D-Fructose 1-phosphate D-glyceraldehyde-3-phosphate-lyase | D-fructose-1-phosphate => Glycerone-phosphate + D-Glyceraldehyde | cytosol | 4.1.2.13 | - | -
Protein-N(pai)-phosphohistidine:sugar N(pai)-phosphotransferase | H+ + Sorbitol + Protein N-pros-phosphohistidine => Sorbitol 6-phosphate + Protein histidine | cytosol | 2.7.1.69 | - | -